Archaeosine-tRNA biosynthesis in Haloferax litoreum

Class: tRNA modification. Proteins placed by automatic annotation (unreviewed entries).

Member: tRNA-guanine(15) transglycosylase (EC 2.4.2.48). Genes: tgtA (GJR96_07160, A0A6A8GF16)
  guanosine(15) in tRNA + 7-cyano-7-carbaguanine = 7-cyano-7-carbaguanosine(15) in tRNA + guanine [RHEA:43164]
Other members. Genes: GJR96_07190 (A0A6A8GFN8)
